Tetrahydrofolate biosynthesis in Actinomadura madurae

Class: Cofactor biosynthesis. Proteins placed by automatic annotation (unreviewed entries).

Sub-pathway: 2-amino-4-hydroxy-6-hydroxymethyl-7,8-dihydropteridine diphosphate from 7,8-dihydroneopterin triphosphate
Step 3 of 4: dihydroneopterin aldolase (EC 4.1.2.25). Genes: SAMN04489713_104231 (A0A1I5EQF9)
  7,8-dihydroneopterin = 6-hydroxymethyl-7,8-dihydropterin + glycolaldehyde [RHEA:10540]
Step 4 of 4: 2-amino-4-hydroxy-6-hydroxymethyldihydropteridine diphosphokinase (EC 2.7.6.3). Genes: SAMN04489713_104230 (A0A1I5EQ34)
  6-hydroxymethyl-7,8-dihydropterin + ATP = (7,8-dihydropterin-6-yl)methyl diphosphate + AMP + H(+) [RHEA:11412]

Sub-pathway: 7,8-dihydrofolate from 2-amino-4-hydroxy-6-hydroxymethyl-7,8-dihydropteridine diphosphate and 4-aminobenzoate
Step 1 of 2: dihydropteroate synthase (EC 2.5.1.15). Genes: SAMN04489713_104233 (A0A1I5EQC3)
  (7,8-dihydropterin-6-yl)methyl diphosphate + 4-aminobenzoate = 7,8-dihydropteroate + diphosphate [RHEA:19949]

Not placed at a step:
Other members. Genes: SAMN04489713_10627 (A0A1I5H5H0)
